Organism: Veillonella dispar ATCC 17748
Category: Metabolite Pathway / Metabolic
Propagated by homology from SMP0002088

Description:
Purine ribonucleoside degradation leads to the production of alpha-D-ribose-1-phosphate. Xanthosine is transported into the cytosol through a xapB. Once in the cytosol xanthosine interacts with phosphate through a xanthosine phosphorylase resulting in the release of a xanthine and a alpha-D-ribose-1-phosphate. Adenosine is transported through a nupC or a nupG transporter, once inside the cytosol it can either react with a phosphate through a adenosine phosphorylase resultin in the release of a adenine and an alpha-D-ribose-1-phosphate. Adenosine reacts with water and hydrogen ion through a adenosine deaminase resulting in the release of ammonium and inosine. Inosine reacts with phosphate through a inosine phosphorylase resulting in the release of a hypoxanthine and an alpha-D-ribose-1-phosphate. Guanosine reacts with a phosphate through a guanosine phosphorylase resulting in the release of a guanine and a alpha-D-ribose-1-phosphate.

Reactions among these elements:
1. D-Ribose 5-phosphate => Ribose 1-phosphate; catalysed by  phosphopentomutase

Proteins:
Phosphopentomutase; Hypoxanthine phosphoribosyltransferase; Phosphorylase

Genes in the diagram:
VEIDISOL_00222, VEIDISOL_01904, deoB, hpt, VEIDISOL_01986, mtnP

Compounds and other labels in the diagram:
Adenine; Adenosine; Ammonium; D-Ribose 5-phosphate; diphosphate; Guanine; Guanosine; Hydrogen Ion; Hypoxanthine; Inosine; Magnesium; Phosphate; phosphopentomutase; Phosphoribosyl pyrophosphate; Protein; Ribose 1-phosphate; Water; Xanthine; Xanthosine; Xanthylic acid

Pathway: Purine Ribonucleosides Degradation (SMP0489855)